Multi-process regulation > ppGpp (hyperphosphorylated guanylate) signalling > bifunctional ppGpp synthetase and hydrolase (RSH)
Physcomitrium patens, MapMan bin assignment (MapMan store resource 542)

Identifier: 27.13.2
Parent bin: Multi-process regulation > ppGpp (hyperphosphorylated guanylate) signalling

Genes assigned to this bin (4):
pp3c16_12030v3.1 pp3c5_12900v3.1 pp3c6_16990v3.1 pp3c6_17010v3.1
